Organism: Triticum dicoccoides
Source: MapMan bin assignment (PLAZA 5.0)

Genes assigned to this bin (6):
- LOC119301597 (20 kDa chaperonin, chloroplastic-like)
- LOC119323474 (20 kDa chaperonin, chloroplastic-like)
- LOC119328992 (20 kDa chaperonin, chloroplastic-like)
- LOC119336586 (20 kDa chaperonin, chloroplastic-like)
- TRIDC5BG036180
- TRIDC6AG051010

MapMan bin: Photosynthesis > calvin cycle > ribulose-1,5-bisphosphat carboxylase/oxygenase (RuBisCo) activity > RuBisCo assembly > auxiliary co-chaperone (CPN20)
Identifier: 1.2.1.2.2
Parent bin: Photosynthesis > calvin cycle > ribulose-1,5-bisphosphat carboxylase/oxygenase (RuBisCo) activity > RuBisCo assembly
